# RNA biosynthesis > transcriptional regulation > transcription factor (E2F)

Organism: Actinidia chinensis
Source: MapMan bin assignment (PLAZA 5.0)

Genes assigned to this bin (9):
Actinidia04956, Actinidia06050, Actinidia07270, Actinidia15416, Actinidia16980, Actinidia24239, Actinidia32055, Actinidia33036, Actinidia36055

Identifier: 15.5.10
Parent bin: RNA biosynthesis > transcriptional regulation
